DNA replication in Aspergillus transmontanensis

Class: Genetic information processing. Proteins placed by automatic annotation (unreviewed entries).

Member: ribonucleoside-diphosphate reductase (EC 1.17.4.1). Genes: BDV41DRAFT_579076 (A0A5N6VSK8)
  a 2'-deoxyribonucleoside 5'-diphosphate + [thioredoxin]-disulfide + H2O = a ribonucleoside 5'-diphosphate + [thioredoxin]-dithiol [RHEA:23252]
